Gut microbiome atlas model msp_2014: Reactions with no subsystem (part 1 of 2)
Organism: unclassified Ruminococcaceae (metagenomic species pangenome msp_2014)
261 reactions.

1. Triphosphate phosphohydrolase, EC 3.6.1.25, 3.6.1.1
   Phosphate + PPi → H2O + Triphosphate  (cytosol)

2. adenylate kinase (Inorganic triphosphate), EC 2.7.4.3
   AMP + H+ + Triphosphate ⇌ ADP + PPi  (cytosol)

3. Adenosine 3',5'-bisphosphate 3'(2')-phosphohydrolase, EC 3.1.3.7
   H2O + Adenosine 3-5-bisphosphate → Phosphate + AMP + H+  (cytosol)

4. S-Adenosyl-L-homocysteine aminohydrolase, EC 3.5.4.28
   NH3 + S-Inosyl-L-homocysteine → H2O + S-Adenosyl-homocysteine + H+  (cytosol)

5. uroporphyrinogen methyltransferase, EC 2.1.1.107
   2 S-Adenosyl-L-methionine + UroporphyrinogenIII ⇌ 2 S-Adenosyl-homocysteine + 4 H+ + Sirohydrochlorin  (cytosol)

6. S-adenosyl-L-methionine:dTDP-3-amino-3,4,6-trideoxy-D-glucoseN-methyltransferase (dTDP-D-desosamine-forming), EC 2.1.1.-
   2 S-Adenosyl-L-methionine + dTDP-3-amino-3,4,6-trideoxy-D-glucose ⇌ 2 S-Adenosyl-homocysteine + dTDP-alpha-D-desosamine  (cytosol)

7. sirohydrochlorin ferrochelatase
   Fe2+ + Sirohydrochlorin ⇌ 2 H+ + Siroheme  (cytosol)

8. Biomass_Bacteria
   54.613 H2O + 59.98 ATP + 0.001787 NAD + 4.5e-05 NADH + 0.000335 NADPH + 0.000112 NADP + 0.000168 CoA + 0.01128 NH3 + 0.000223 FAD + 0.000223 Pyridoxal phosphate + 0.000223 S-Adenosyl-L-methionine + 0.000279 Acetyl-CoA + 0.2557 L-Glutamate + 0.000223 Heme + 0.003008 Mn2+ + 0.5953 Glycine + 0.003008 Zn2+ + 0.4991 L-Alanine + 0.2091 GTP + 0.3334 L-Lysine + 0.2342 L-Aspartate + 0.000223 GSH + 0.00376 Sulfate + 0.2874 L-Arginine + 0.1298 CTP + 0.2557 L-Glutamine + 0.2097 L-Serine + 0.000223 TPP + 0.003008 Cu2+ + 0.1493 L-Methionine + 0.1401 UTP + 0.004512 Ca2+ + 0.05523 L-Tryptophan + 0.18 L-Phenylalanine + 0.134 L-Tyrosine + 3.1e-05 Malonyl-CoA + 9.8e-05 Succinyl-CoA + 0.08899 L-Cysteine + 0.000223 Tetrahydrofolate + 0.004512 Cl- + 0.4378 L-Leucine + 0.02481 dATP + 0.03327 Putrescine + 0.0921 L-Histidine + 0.000223 5-10-Methylenetetrahydrofolate + 0.2148 L-Proline + 0.2342 L-Asparagine + 0.003008 Co2+ + 0.4119 L-Valine + 0.2465 L-Threonine + 0.000223 10-Formyltetrahydrofolate + 0.000223 Chorismate + 0.000223 Riboflavin + 0.02561 dGTP + 0.007519 Mg + 0.006744 Spermidine + 0.2823 L-Isoleucine + 0.000223 5-Methyltetrahydrofolate + 0.02561 dCTP + 0.02481 TTP + 0.000223 Siroheme + 5.5e-05 Bactoprenyl diphosphate + 0.006767 Fe2+ + 0.006767 fe3 + 0.001345 two linked disacharide tripeptide murein units (uncrosslinked, middle of chain) + 0.000605 two disacharide linked murein units, tripeptide crosslinked tetrapeptide (A2pm->D-ala) (middle of chain) + 0.005381 two linked disacharide tetrapeptide murein units (uncrosslinked, middle of chain) + 0.005448 two disacharide linked murein units, tetrapeptide corsslinked tetrapeptide (A2pm->D-ala) (middle of chain) + 0.000673 three disacharide linked murein units (tetrapeptide crosslinked tetrapeptide (A2pm->D-ala) & tetrapeptide corsslinked tetrapeptide (A2pm->D-ala)) (middle of chain) → 59.81 ADP + 58.8062 Phosphate + 0.7498 PPi + 59.81 H+ + Biomass  (cytosol)

9. D-Glucose-6-phosphate ketol-isomerase, EC 5.3.1.9
   D-glucose-6-phosphate ⇌ D-fructose-6-phosphate  (cytosol)

10. D-Mannose-6-phosphate ketol-isomerase, EC 5.3.1.8
   D-mannose-6-phosphate ⇌ D-fructose-6-phosphate  (cytosol)

11. Glycerophosphodiester glycerophosphohydrolase, EC 3.1.4.46
   H2O + Glycerophosphodiester → Alcohol + Glycerol-3-phosphate  (cytosol)

12. G3POA_BS, EC 2.3.1.15
   Glycerol-3-phosphate + 0.1 Palmitoyl-CoA + 0.03 strcoa + 0.03 Myristoyl-CoA + 0.07 fa11coa + 0.17 fa12coa + 0.01 fa1coa + 0.2 fa3coa + 0.34 fa4coa + 0.05 fa6coa ⇌ CoA + 0.01 1ag3p_BS  (cytosol)

13. glycerol-3-phosphate O-acyltransferase, EC 2.3.1.15
   Glycerol-3-phosphate + 0.1 Palmitoyl-CoA + 0.03 strcoa + 0.03 Myristoyl-CoA + 0.07 Iso-C17:0 CoA + 0.17 Anteiso-C17:0 CoA + 0.01 Iso-C14:0 CoA + 0.2 Iso-C15:0 CoA + 0.34 Anteiso-C15:0 CoA + 0.05 Iso-C16:0 CoA ⇌ CoA + 0.01 1ag3p_BS  (cytosol)

14. glycerol-3-phosphate acyltransferase (C12:0), EC 2.3.1.15
   Glycerol-3-phosphate + Dodecanoyl-ACP → ACP + 1-dodecanoyl-sn-glycerol 3-phosphate  (cytosol)

15. 1-tetradec-7-enoyl-sn-glycerol 3-phosphate O-acyltransferase (n-C14:1), EC 2.3.1.51
   Tetradecenoyl-ACP + 1-tetradec-7-enoyl-sn-glycerol 3-phosphate ⇌ ACP + 1,2-ditetradec-7-enoyl-sn-glycerol 3-phosphate  (cytosol)

16. 1-octadec-7-enoyl-sn-glycerol 3-phosphate O-acyltransferase (n-C18:1), EC 2.3.1.51
   Octadecenoyl-ACP + 1-octadec-11-enoyl-sn-glycerol 3-phosphate ⇌ ACP + 1,2-dioctadec-11-enoyl-sn-glycerol 3-phosphate  (cytosol)

17. glycerol-3-phosphate acyltransferase (C14:1), EC 2.3.1.15
   Glycerol-3-phosphate + Tetradecenoyl-ACP ⇌ ACP + 1-tetradec-7-enoyl-sn-glycerol 3-phosphate  (cytosol)

18. glycerol-3-phosphate acyltransferase (C18:1), EC 2.3.1.15
   Glycerol-3-phosphate + Octadecenoyl-ACP ⇌ ACP + 1-octadec-11-enoyl-sn-glycerol 3-phosphate  (cytosol)

19. Lysophospholipase L1 (2-acylglycerophosphotidate, n-C18:1) (periplasm), EC 3.1.1.5
   H2O + 1-octadec-11-enoyl-sn-glycerol 3-phosphate → H+ + Glycerol-3-phosphate + octadecenoate  (cytosol)

20. glycerol-3-phosphate acyltransferase (C14:0), EC 2.3.1.15
   Glycerol-3-phosphate + Myristoyl-ACP → ACP + 1-tetradecanoyl-sn-glycerol 3-phosphate  (cytosol)

21. 1-tetradecanoyl-sn-glycerol 3-phosphate O-acyltransferase (n-C14:0), EC 2.3.1.51
   Myristoyl-ACP + 1-tetradecanoyl-sn-glycerol 3-phosphate → ACP + 1,2-ditetradecanoyl-sn-glycerol 3-phosphate  (cytosol)

22. Phosphatidate phosphatase (n-C14:0), EC 3.1.3.4
   H2O + 1,2-ditetradecanoyl-sn-glycerol 3-phosphate → Phosphate + H+ + 1,2-Diacyl-sn-glycerol ditetradecanoyl  (cytosol)

23. diacylglycerol kinase (n-C14:0), EC 2.7.1.107
   ATP + 1,2-Diacyl-sn-glycerol ditetradecanoyl → ADP + 1,2-ditetradecanoyl-sn-glycerol 3-phosphate  (cytosol)

24. Lysophospholipase L1 (2-acylglycerophosphotidate, n-C14:0) (periplasm), EC 3.1.1.5
   H2O + 1-tetradecanoyl-sn-glycerol 3-phosphate → H+ + Glycerol-3-phosphate + Myristic acid  (cytosol)

25. glycerol-3-phosphate acyltransferase (C16:0), EC 2.3.1.15
   Glycerol-3-phosphate + Palmitoyl-ACP → ACP + 1-hexadecanoyl-sn-glycerol 3-phosphate  (cytosol)

26. 1-hexadecanoyl-sn-glycerol 3-phosphate O-acyltransferase (n-C16:0), EC 2.3.1.51
   Palmitoyl-ACP + 1-hexadecanoyl-sn-glycerol 3-phosphate → ACP + 1,2-dihexadecanoyl-sn-glycerol 3-phosphate  (cytosol)

27. Phosphatidate phosphatase (n-C16:0), EC 3.1.3.4
   H2O + 1,2-dihexadecanoyl-sn-glycerol 3-phosphate → Phosphate + H+ + 1,2-Diacyl-sn-glycerol dihexadecanoyl  (cytosol)

28. diacylglycerol kinase (n-C16:0), EC 2.7.1.107
   ATP + 1,2-Diacyl-sn-glycerol dihexadecanoyl → ADP + 1,2-dihexadecanoyl-sn-glycerol 3-phosphate  (cytosol)

29. Lysophospholipase L1 (2-acylglycerophosphotidate, n-C16:0) (periplasm), EC 3.1.1.5
   H2O + 1-hexadecanoyl-sn-glycerol 3-phosphate → H+ + Glycerol-3-phosphate + Palmitate  (cytosol)

30. glycerol-3-phosphate acyltransferase (C16:1), EC 2.3.1.15
   Glycerol-3-phosphate + Hexadecenoyl-ACP → ACP + 1-hexadec-9-enoyl-sn-glycerol 3-phosphate  (cytosol)

31. 1-hexadec-7-enoyl-sn-glycerol 3-phosphate O-acyltransferase (n-C16:1), EC 2.3.1.51
   Hexadecenoyl-ACP + 1-hexadec-9-enoyl-sn-glycerol 3-phosphate → ACP + 1,2-dihexadec-9-enoyl-sn-glycerol 3-phosphate  (cytosol)

32. Phosphatidate phosphatase (n-C16:1), EC 3.1.3.4
   H2O + 1,2-dihexadec-9-enoyl-sn-glycerol 3-phosphate → Phosphate + H+ + 1,2-Diacyl-sn-glycerol dihexadec-9-enoyl  (cytosol)

33. diacylglycerol kinase (n-C16:1), EC 2.7.1.107
   ATP + 1,2-Diacyl-sn-glycerol dihexadec-9-enoyl → ADP + 1,2-dihexadec-9-enoyl-sn-glycerol 3-phosphate  (cytosol)

34. Lysophospholipase L1 (2-acylglycerophosphotidate, n-C16:1) (periplasm), EC 3.1.1.5
   H2O + 1-hexadec-9-enoyl-sn-glycerol 3-phosphate → H+ + Glycerol-3-phosphate + hexadecenoate  (cytosol)

35. glycerol-3-phosphate acyltransferase (C18:0), EC 2.3.1.15
   Glycerol-3-phosphate + Octadecanoyl-ACP → ACP + 1-octadecanoyl-sn-glycerol 3-phosphate  (cytosol)

36. 1-octadecanoyl-sn-glycerol 3-phosphate O-acyltransferase (n-C18:0), EC 2.3.1.51
   Octadecanoyl-ACP + 1-octadecanoyl-sn-glycerol 3-phosphate → ACP + 1,2-dioctadecanoyl-sn-glycerol 3-phosphate  (cytosol)

37. Phosphatidate phosphatase (n-C18:0), EC 3.1.3.4
   H2O + 1,2-dioctadecanoyl-sn-glycerol 3-phosphate → Phosphate + H+ + 1,2-Diacyl-sn-glycerol dioctadecanoyl  (cytosol)

38. diacylglycerol kinase (n-C18:0), EC 2.7.1.107
   ATP + 1,2-Diacyl-sn-glycerol dioctadecanoyl → ADP + 1,2-dioctadecanoyl-sn-glycerol 3-phosphate  (cytosol)

39. Lysophospholipase L1 (2-acylglycerophosphotidate, n-C18:0) (periplasm), EC 3.1.1.5
   H2O + 1-octadecanoyl-sn-glycerol 3-phosphate → H+ + Glycerol-3-phosphate + ocdca  (cytosol)

40. Phosphatidylglycerol synthase (n-C12:0), EC 2.7.8.5
   Glycerol-3-phosphate + CDP-1,2-didodecanoylglycerol ⇌ CMP + Phosphatidylglycerophosphate didodecanoyl  (cytosol)

41. phosphatidylglycerol phosphate phosphatase (n-C14:0), EC 3.1.3.27
   H2O + Phosphatidylglycerophosphate didodecanoyl → Phosphate + H+ + Phosphatidylglycerol didodecanoyl  (cytosol)

42. Phosphatidylglycerol synthase (n-C14:0), EC 2.7.8.5
   Glycerol-3-phosphate + CDP-1,2-ditetradecanoylglycerol ⇌ CMP + Phosphatidylglycerophosphate ditetradecanoyl  (cytosol)

43. phosphatidylglycerol phosphate phosphatase (n-C14:0), EC 3.1.3.27
   H2O + Phosphatidylglycerophosphate ditetradecanoyl → Phosphate + H+ + Phosphatidylglycerol ditetradecanoyl  (cytosol)

44. Phosphatidylglycerol synthase (n-C14:1), EC 2.7.8.5
   Glycerol-3-phosphate + CDP-1,2-ditetradec-7-enoylglycerol ⇌ CMP + Phosphatidylglycerophosphate ditetradec-7-enoyl  (cytosol)

45. phosphatidylglycerol phosphate phosphatase (n-C14:1), EC 3.1.3.27
   H2O + Phosphatidylglycerophosphate ditetradec-7-enoyl → Phosphate + H+ + Phosphatidylglycerol ditetradec-7-enoyl  (cytosol)

46. Phosphatidylglycerol synthase (n-C16:0), EC 2.7.8.5
   Glycerol-3-phosphate + CDP-1,2-dihexadecanoylglycerol → CMP + Phosphatidylglycerophosphate dihexadecanoyl  (cytosol)

47. phosphatidylglycerol phosphate phosphatase (n-C16:0), EC 3.1.3.27
   H2O + Phosphatidylglycerophosphate dihexadecanoyl → Phosphate + H+ + Phosphatidylglycerol dihexadecanoyl  (cytosol)

48. Phosphatidylglycerol synthase (n-C16:1), EC 2.7.8.5
   Glycerol-3-phosphate + CDP-1,2-dihexadec-9-enoylglycerol ⇌ CMP + Phosphatidylglycerophosphate dihexadec-9-enoyl  (cytosol)

49. phosphatidylglycerol phosphate phosphatase (n-C16:1), EC 3.1.3.27
   H2O + Phosphatidylglycerophosphate dihexadec-9-enoyl → Phosphate + H+ + Phosphatidylglycerol dihexadec-9-enoyl  (cytosol)

50. Phosphatidylglycerol synthase (n-C18:0), EC 2.7.8.5
   Glycerol-3-phosphate + CDP-1,2-dioctadecanoylglycerol ⇌ CMP + Phosphatidylglycerophosphate dioctadecanoyl  (cytosol)

51. phosphatidylglycerol phosphate phosphatase (n-C18:0), EC 3.1.3.27
   H2O + Phosphatidylglycerophosphate dioctadecanoyl → Phosphate + H+ + Phosphatidylglycerol dioctadecanoyl  (cytosol)

52. Phosphatidylglycerol synthase (n-C18:1), EC 2.7.8.5
   Glycerol-3-phosphate + CDP-1,2-dioctadec-11-enoylglycerol ⇌ CMP + Phosphatidylglycerophosphate dioctadec-11-enoyl  (cytosol)

53. phosphatidylglycerol phosphate phosphatase (n-C18:1), EC 3.1.3.27
   H2O + Phosphatidylglycerophosphate dioctadec-11-enoyl → Phosphate + H+ + Phosphatidylglycerol dioctadec-11-enoyl  (cytosol)

54. palmitoyl-glycerol-3-phosphate O-acyltransferase, EC 2.3.1.15
   Glycerol-3-phosphate + Palmitoyl-CoA → CoA + 1-hexadecanoyl-sn-glycerol 3-phosphate  (cytosol)

55. palmitoyl-1-acylglycerol-3-phosphate O-acyltransferase, EC 2.3.1.51
   Palmitoyl-CoA + 1-hexadecanoyl-sn-glycerol 3-phosphate → CoA + 1,2-dihexadecanoyl-sn-glycerol 3-phosphate  (cytosol)

56. myristoyl-glycerol-3-phosphate O-acyltransferase, EC 2.3.1.15
   Glycerol-3-phosphate + Myristoyl-CoA → CoA + 1-tetradecanoyl-sn-glycerol 3-phosphate  (cytosol)

57. myristoyl-1-acylglycerol-3-phosphate O-acyltransferase, EC 2.3.1.51
   Myristoyl-CoA + 1-tetradecanoyl-sn-glycerol 3-phosphate → CoA + 1,2-ditetradecanoyl-sn-glycerol 3-phosphate  (cytosol)

58. isoheptadecanoyl-glycerol-3-phosphate O-acyltransferase, EC 2.3.1.15
   Glycerol-3-phosphate + fa11coa → CoA + 1-isoheptadecanoyl-sn-glycerol 3-phosphate  (cytosol)

59. isoheptadecanoyl-1-acylglycerol-3-phosphate O-acyltransferase, EC 2.3.1.51
   fa11coa + 1-isoheptadecanoyl-sn-glycerol 3-phosphate → CoA + 1,2-diisoheptadecanoyl-sn-glycerol 3-phosphate  (cytosol)

60. isoheptadecanoyl-phosphatidic acid phosphatase, EC 3.1.3.4
   H2O + 1,2-diisoheptadecanoyl-sn-glycerol 3-phosphate → Phosphate + H+ + 1,2-Diisoheptadecanoyl-sn-glycerol  (cytosol)

61. isoheptadecanoyl-Diacylglycerol kinase, EC 2.7.1.107
   ATP + 1,2-Diisoheptadecanoyl-sn-glycerol → ADP + 1,2-diisoheptadecanoyl-sn-glycerol 3-phosphate  (cytosol)

62. anteisoheptadecanoyl-glycerol-3-phosphate O-acyltransferase, EC 2.3.1.15
   Glycerol-3-phosphate + fa12coa → CoA + 1-anteisoheptadecanoyl-sn-glycerol 3-phosphate  (cytosol)

63. anteisoheptadecanoyl-1-acylglycerol-3-phosphate O-acyltransferase, EC 2.3.1.51
   fa12coa + 1-anteisoheptadecanoyl-sn-glycerol 3-phosphate → CoA + 1,2-dianteisoheptadecanoyl-sn-glycerol 3-phosphate  (cytosol)

64. anteisoheptadecanoyl-phosphatidic acid phosphatase, EC 3.1.3.4
   H2O + 1,2-dianteisoheptadecanoyl-sn-glycerol 3-phosphate → Phosphate + H+ + 1,2-Dianteisoheptadecanoyl-sn-glycerol  (cytosol)

65. anteisoheptadecanoyl-Diacylglycerol kinase, EC 2.7.1.107
   ATP + 1,2-Dianteisoheptadecanoyl-sn-glycerol → ADP + 1,2-dianteisoheptadecanoyl-sn-glycerol 3-phosphate  (cytosol)

66. isotetradecanoyl-glycerol-3-phosphate O-acyltransferase, EC 2.3.1.15
   Glycerol-3-phosphate + fa1coa → CoA + 1-isotetradecanoyl-sn-glycerol 3-phosphate  (cytosol)

67. isotetradecanoyl-1-acylglycerol-3-phosphate O-acyltransferase, EC 2.3.1.51
   fa1coa + 1-isotetradecanoyl-sn-glycerol 3-phosphate → CoA + 1,2-diisotetradecanoyl-sn-glycerol 3-phosphate  (cytosol)

68. isotetradecanoyl-phosphatidic acid phosphatase, EC 3.1.3.4
   H2O + 1,2-diisotetradecanoyl-sn-glycerol 3-phosphate → Phosphate + H+ + 1,2-Diisotetradecanoyl-sn-glycerol  (cytosol)

69. isotetradecanoyl-Diacylglycerol kinase, EC 2.7.1.107
   ATP + 1,2-Diisotetradecanoyl-sn-glycerol → ADP + 1,2-diisotetradecanoyl-sn-glycerol 3-phosphate  (cytosol)

70. isopentadecanoyl-glycerol-3-phosphate O-acyltransferase, EC 2.3.1.15
   Glycerol-3-phosphate + fa3coa → CoA + 1-isopentadecanoyl-sn-glycerol 3-phosphate  (cytosol)

71. isopentadecanoyl-1-acylglycerol-3-phosphate O-acyltransferase, EC 2.3.1.51
   fa3coa + 1-isopentadecanoyl-sn-glycerol 3-phosphate → CoA + 1,2-diisopentadecanoyl-sn-glycerol 3-phosphate  (cytosol)

72. isopentadecanoyl-phosphatidic acid phosphatase, EC 3.1.3.4
   H2O + 1,2-diisopentadecanoyl-sn-glycerol 3-phosphate → Phosphate + H+ + 1,2-Diisopentadecanoyl-sn-glycerol  (cytosol)

73. isopentadecanoyl-Diacylglycerol kinase, EC 2.7.1.107
   ATP + 1,2-Diisopentadecanoyl-sn-glycerol → ADP + 1,2-diisopentadecanoyl-sn-glycerol 3-phosphate  (cytosol)

74. anteisopentadecanoyl-glycerol-3-phosphate O-acyltransferase, EC 2.3.1.15
   Glycerol-3-phosphate + fa4coa → CoA + 1-anteisopentadecanoyl-sn-glycerol 3-phosphate  (cytosol)

75. anteisopentadecanoyl-1-acylglycerol-3-phosphate O-acyltransferase, EC 2.3.1.51
   fa4coa + 1-anteisopentadecanoyl-sn-glycerol 3-phosphate → CoA + 1,2-dianteisopentadecanoyl-sn-glycerol 3-phosphate  (cytosol)

76. anteisopentadecanoyl-phosphatidic acid phosphatase, EC 3.1.3.4
   H2O + 1,2-dianteisopentadecanoyl-sn-glycerol 3-phosphate → Phosphate + H+ + 1,2-Dianteisopentadecanoyl-sn-glycerol  (cytosol)

77. anteisopentadecanoyl-Diacylglycerol kinase, EC 2.7.1.107
   ATP + 1,2-Dianteisopentadecanoyl-sn-glycerol → ADP + 1,2-dianteisopentadecanoyl-sn-glycerol 3-phosphate  (cytosol)

78. isohexadecanoyl-glycerol-3-phosphate O-acyltransferase, EC 2.3.1.15
   Glycerol-3-phosphate + fa6coa → CoA + 1-isohexadecanoyl-sn-glycerol 3-phosphate  (cytosol)

79. isohexadecanoyl-1-acylglycerol-3-phosphate O-acyltransferase, EC 2.3.1.51
   fa6coa + 1-isohexadecanoyl-sn-glycerol 3-phosphate → CoA + 1,2-diisohexadecanoyl-sn-glycerol 3-phosphate  (cytosol)

80. isohexadecanoyl-phosphatidic acid phosphatase, EC 3.1.3.4
   H2O + 1,2-diisohexadecanoyl-sn-glycerol 3-phosphate → Phosphate + H+ + 1,2-Diisohexadecanoyl-sn-glycerol  (cytosol)

81. isohexadecanoyl-Diacylglycerol kinase, EC 2.7.1.107
   ATP + 1,2-Diisohexadecanoyl-sn-glycerol → ADP + 1,2-diisohexadecanoyl-sn-glycerol 3-phosphate  (cytosol)

82. isoheptadecanoyl-CDPdiacylglycerol:sn-glycerol-3-phosphate 3-phosphatidyltransferase, EC 2.7.8.5
   Glycerol-3-phosphate + CDP-1,2-diisoheptadecanoylglycerol → CMP + Diisoheptadecanoylphosphatidylglycerophosphate  (cytosol)

83. isoheptadecanoyl-Phosphatidylglycerophosphate phosphohydrolase, EC 3.1.3.27
   H2O + Diisoheptadecanoylphosphatidylglycerophosphate → Phosphate + H+ + Diisoheptadecanoylphosphatidylglycerol  (cytosol)

84. anteisoheptadecanoyl-CDPdiacylglycerol:sn-glycerol-3-phosphate 3-phosphatidyltransferase, EC 2.7.8.5
   Glycerol-3-phosphate + CDP-1,2-dianteisoheptadecanoylglycerol → CMP + Dianteisoheptadecanoylphosphatidylglycerophosphate  (cytosol)

85. anteisoheptadecanoyl-Phosphatidylglycerophosphate phosphohydrolase, EC 3.1.3.27
   H2O + Dianteisoheptadecanoylphosphatidylglycerophosphate → Phosphate + H+ + Dianteisoheptadecanoylphosphatidylglycerol  (cytosol)

86. isotetradecanoyl-CDPdiacylglycerol:sn-glycerol-3-phosphate 3-phosphatidyltransferase, EC 2.7.8.5
   Glycerol-3-phosphate + CDP-1,2-diisotetradecanoylglycerol → CMP + Diisotetradecanoylphosphatidylglycerophosphate  (cytosol)

87. isotetradecanoyl-Phosphatidylglycerophosphate phosphohydrolase, EC 3.1.3.27
   H2O + Diisotetradecanoylphosphatidylglycerophosphate → Phosphate + H+ + Diisotetradecanoylphosphatidylglycerol  (cytosol)

88. isopentadecanoyl-CDPdiacylglycerol:sn-glycerol-3-phosphate 3-phosphatidyltransferase, EC 2.7.8.5
   Glycerol-3-phosphate + CDP-1,2-diisopentadecanoylglycerol → CMP + Diisopentadecanoylphosphatidylglycerophosphate  (cytosol)

89. isopentadecanoyl-Phosphatidylglycerophosphate phosphohydrolase, EC 3.1.3.27
   H2O + Diisopentadecanoylphosphatidylglycerophosphate → Phosphate + H+ + Diisopentadecanoylphosphatidylglycerol  (cytosol)

90. anteisopentadecanoyl-CDPdiacylglycerol:sn-glycerol-3-phosphate 3-phosphatidyltransferase, EC 2.7.8.5
   Glycerol-3-phosphate + CDP-1,2-dianteisopentadecanoylglycerol → CMP + Dianteisopentadecanoylphosphatidylglycerophosphate  (cytosol)

91. anteisopentadecanoyl-Phosphatidylglycerophosphate phosphohydrolase, EC 3.1.3.27
   H2O + Dianteisopentadecanoylphosphatidylglycerophosphate → Phosphate + H+ + Dianteisopentadecanoylphosphatidylglycerol  (cytosol)

92. isohexadecanoyl-CDPdiacylglycerol:sn-glycerol-3-phosphate 3-phosphatidyltransferase, EC 2.7.8.5
   Glycerol-3-phosphate + CDP-1,2-diisohexadecanoylglycerol → CMP + Diisohexadecanoylphosphatidylglycerophosphate  (cytosol)

93. isohexadecanoyl-Phosphatidylglycerophosphate phosphohydrolase, EC 3.1.3.27
   H2O + Diisohexadecanoylphosphatidylglycerophosphate → Phosphate + H+ + Diisohexadecanoylphosphatidylglycerol  (cytosol)

94. stearoyl-1-acylglycerol-3-phosphate O-acyltransferase, EC 2.3.1.51
   strcoa + 1-octadecanoyl-sn-glycerol 3-phosphate → CoA + 1,2-dioctadecanoyl-sn-glycerol 3-phosphate  (cytosol)

95. Lysophospholipase L1 (2-acylglycerophosphotidate, n-C14:1) (periplasm), EC 3.1.1.5
   H2O + 1-tetradec-7-enoyl-sn-glycerol 3-phosphate → H+ + Glycerol-3-phosphate + tetradecenoate  (cytosol)

96. Phosphatidate phosphatase (n-C18:1), EC 3.1.3.4
   H2O + 1,2-dioctadec-11-enoyl-sn-glycerol 3-phosphate → Phosphate + H+ + 1,2-Diacyl-sn-glycerol dioctadec-11-enoyl  (cytosol)

97. diacylglycerol kinase (n-C18:1), EC 2.7.1.107
   ATP + 1,2-Diacyl-sn-glycerol dioctadec-11-enoyl → ADP + 1,2-dioctadec-11-enoyl-sn-glycerol 3-phosphate  (cytosol)

98. Phosphatidate phosphatase (n-C14:1), EC 3.1.3.4
   H2O + 1,2-ditetradec-7-enoyl-sn-glycerol 3-phosphate → Phosphate + H+ + 1,2-Diacyl-sn-glycerol ditetradec-7-enoyl  (cytosol)

99. diacylglycerol kinase (n-C14:1), EC 2.7.1.107
   ATP + 1,2-Diacyl-sn-glycerol ditetradec-7-enoyl → ADP + 1,2-ditetradec-7-enoyl-sn-glycerol 3-phosphate  (cytosol)

100. 1-tetradecanoyl-sn-glycerol 3-phosphate O-acyltransferase (n-C12:0), EC 2.3.1.51
   Dodecanoyl-ACP + 1-dodecanoyl-sn-glycerol 3-phosphate → ACP + 1,2-didodecanoyl-sn-glycerol 3-phosphate  (cytosol)

101. Phosphatidate phosphatase (n-C12:0), EC 3.1.3.4
   H2O + 1,2-didodecanoyl-sn-glycerol 3-phosphate → Phosphate + H+ + 1,2-Diacyl-sn-glycerol didodecanoyl  (cytosol)

102. diacylglycerol kinase (n-C12:0), EC 2.7.1.107
   ATP + 1,2-Diacyl-sn-glycerol didodecanoyl → ADP + 1,2-didodecanoyl-sn-glycerol 3-phosphate  (cytosol)

103. Lysophospholipase L1 (2-acylglycerophosphotidate, n-C12:0) (periplasm), EC 3.1.1.5
   H2O + 1-dodecanoyl-sn-glycerol 3-phosphate → H+ + Glycerol-3-phosphate + ddca  (cytosol)

104. sn-Glycero-3-phospho-1-inositol glycerophosphohydrolase, EC 3.1.4.44, 3.1.4.46
   H2O + sn-glycero-3-Phospho-1-inositol → Glycerol-3-phosphate + L-Inositol  (cytosol)

105. S-(5-deoxy-D-ribos-5-yl)-L-homocysteine homocysteine-lyase, EC 4.4.1.21
   H2O + S-Ribosylhomocysteine → D-Ribose + Homocysteine  (cytosol)

106. citrate hydro-lyase, EC 4.2.1.3
   Citrate ⇌ Isocitrate  (cytosol)

107. Pyrimidine-5'-nucleotide phosphoribo(deoxyribo)hydrolase, EC 3.2.2.10
   H2O + Pyrimidine 5'-nucleotide → 3 H+ + ribose-5-phosphate + Pyrimidine  (cytosol)

108. D-Sedoheptulose-7-phosphate:thiamin diphosphate, EC 2.2.1.1
   TPP + Sedoheptulose7-phosphate ⇌ ribose-5-phosphate + 2-(1,2-Dihydroxyethyl)-TPP  (cytosol)

109. D-xylulose-5-phosphate:thiamin diphosphate, EC 2.2.1.1, 2.2.1.3
   TPP + D-Xylulose5-phosphate ⇌ Glyceraldehyde3-phosphate + 2-(1,2-Dihydroxyethyl)-TPP  (cytosol)

110. Pyrimidine-nucleoside:orthophosphate alpha-D-ribosyltransferase, EC 2.4.2.2
   Phosphate + N-D-Ribosylpyrimidine ⇌ Pyrimidine + Ribose 1-phosphate  (cytosol)

111. Purine nucleoside:orthophosphate ribosyltransferase, EC 2.4.2.1
   Phosphate + H+ + Nebularine ⇌ Purine + Ribose 1-phosphate  (cytosol)

112. Cyclopentanol:NAD+ oxidoreductase, EC 1.1.1.163
   NADH + H+ + Cyclopentanone → NAD + Cyclopentanol  (cytosol)

113. Glutaryl-CoA:dihydrolipoamide S-succinyltransferase, EC 2.3.1.61
   Glutaryl-CoA + Dihydrolipoamide ⇌ CoA + S-Glutaryldihydrolipoamide  (cytosol)

114. CTP:N-acylneuraminate cytidylyltransferase, EC 2.7.7.43
   CTP + N-Acylneuraminate → PPi + CMP-N-acylneuraminate  (cytosol)

115. 2-Acyl-sn-glycero-3-phosphocholine acylhydrolase, EC 3.1.1.5
   H2O + 3-Lysolecithin → Carboxylic acid + H+ + Glycerophosphocholine  (cytosol)

116. D-O-Phosphoserine phosphohydrolase, EC 3.1.3.3
   H2O + D-O-Phosphoserine → Phosphate + H+ + D-Serine  (cytosol)

117. dTDPglucose 4-epimerase, EC 5.1.3.2
   dTDPglucose ⇌ dTDP-galactose  (cytosol)

118. beta-D-Galactosyl-1,4-beta-D-glucosylceramide, EC 3.2.1.52
   H2O + GA2 → N-Acetyl-D-chondrosamine + LacCer  (cytosol)

119. Digalactosylceramide galactohydrolase, EC 3.2.1.22
   H2O + Digalactosylceramide → Galactose + Cerebroside  (cytosol)

120. N-Acetylmuramoyl-Ala amidohydrolase, EC 3.5.1.28
   H2O + N-Acetylmuramoyl-Ala ⇌ L-Alanine + N-Acetyl-D-muramoate  (cytosol)

121. N-Acetylmuramoyl-Ala amidohydrolase, EC 3.5.1.28
   H2O + N-Acetylmuramoyl-Ala ⇌ L-Alanine + N-Acetylmuramate  (cytosol)

122. Trihexosylceramide N-acetylhexosaminohydrolase, EC 3.2.1.52
   H2O + Globoside → N-Acetyl-D-chondrosamine + Trihexosylceramide  (cytosol)

123. Androstan-3alpha,17beta-diol:NAD+ oxidoreductase, EC 1.1.1.53
   NADH + H+ + Androstanolone → NAD + Androstan-3alpha,17beta-diol  (cytosol)

124. 1-(1-Alkenyl)-sn-glycero-3-phosphocholine acylhydrolase, EC 3.1.1.5
   H2O + 1-Alkenylglycerophosphocholine → H+ + Glycerophosphocholine + Alkenate  (cytosol)

125. ATP:L-methione S-adenosyltransferase, EC 2.5.1.6
   H2O + ATP + Selenomethionine ⇌ Phosphate + PPi + Se-Adenosylselenomethionine  (cytosol)

126. rxn03282, EC 1.1.1.1
   NAD + 5beta-Cholestane-3alpha,7alpha,26-triol ⇌ NADH + H+ + 3alpha,7alpha-Dihydroxy-5beta-cholestan-26-al  (cytosol)